Methionine Metabolism in Rhodovulum sulfidophilum DSM 1374
Subsystem of EMBL GEMs Rhodovulum sulfidophilum DSM 1374, a genome-scale metabolic model of Rhodovulum sulfidophilum DSM 1374. It holds 16 reactions and 13 genes.
The model file names no subsystems; reactions are grouped by the subsystem or pathway that their identifiers have in BiGG, VMH, KEGG or MetaCyc, so a group may be only a fragment of its pathway.

1. Homoserine O trans acetylase, EC 2.3.1.31
   Acetyl-CoA + L-Homoserine <-> Coenzyme A + O Acetyl L homoserine  (cytosol)
   Genes: A6W98_RS06085 [WP_042459160_1] or metA [WP_042461949_1]

2. O acetylhomoserine  thiol  lyase, EC 2.5.1.49
   Hydrogen sulfide + O Acetyl L homoserine -> Acetate + H+ + L-Homocysteine  (cytosol)
   Genes: A6W98_RS06085 [WP_042459160_1]

3. Adenosylhomocysteinase, EC 3.3.1.1
   S-Adenosyl-L-homocysteine + H2O <-> Adenosine + L-Homocysteine  (cytosol)
   Genes: ahcY [WP_042458000_1]

4. Homocysteine S-methyltransferase, EC 2.1.1.10
   S-Adenosyl-L-methionine + L-Homocysteine -> S-Adenosyl-L-homocysteine + H+ + L-Methionine  (cytosol)
   Genes: A6W98_RS03925 [WP_042458154_1]

5. Cytosine 5 methyltransferase, EC 2.1.1.37
   S-Adenosyl-L-methionine + Cytosine <-> S-Adenosyl-L-homocysteine + H+ + 5-Methylcytosine  (cytosol)

6. Methionine adenosyltransferase, EC 2.5.1.6
   ATP + H2O + L-Methionine -> S-Adenosyl-L-methionine + Phosphate + Diphosphate  (cytosol)
   Genes: metK [WP_042463529_1]

7. Methionine oxidation (spontaneous)
   Hydrogen peroxide + L-Methionine -> H2O + L-Methionine Sulfoxide  (cytosol)
   Genes: none (spontaneous)

8. L-methionine-S-oxide reductase, EC 1.8.4.14
   L-Methionine Sulfoxide + Reduced thioredoxin -> H2O + L-Methionine + Oxidized thioredoxin  (cytosol)
   Genes: msrB [WP_042462729_1] or (trxA [WP_042457962_1] and msrA [WP_042463389_1]) or (trxA [WP_042457962_1] and torA [WP_042465859_1]) or (trxA [WP_042458359_1] and msrA [WP_042463389_1]) or (trxA [WP_042458359_1] and torA [WP_042465859_1])

9. Methionine oxidation 2 (spontaneous)
   Hydrogen peroxide + L-Methionine -> H2O + L-methionine-R-sulfoxide  (cytosol)
   Genes: none (spontaneous)

10. L-methionine-R-sulfoxide reductase, EC 1.8.4.14
   L-methionine-R-sulfoxide + Reduced thioredoxin -> H2O + L-Methionine + Oxidized thioredoxin  (cytosol)
   Genes: msrB [WP_042462729_1] or (trxA [WP_042457962_1] and msrB [WP_042462729_1]) or (trxA [WP_042458359_1] and msrB [WP_042462729_1])

11. Methionine synthase, EC 2.1.1.13
   5-Methyltetrahydrofolate + L-Homocysteine -> H+ + L-Methionine + 5,6,7,8-Tetrahydrofolate  (cytosol)
   Genes: A6W98_RS10560 [WP_042461232_1] or metH [WP_042461855_1] or WP_072071724.1

12. METS, EC 2.1.1.13
   5-Methyltetrahydrofolate + L-Homocysteine -> L-Methionine + 5,6,7,8-Tetrahydrofolate  (cytosol)
   Genes: metH [WP_042461855_1] or WP_072071724.1

13. Homoserine O-succinyltransferase, EC 2.3.1.46
   L-Homoserine + Succinyl-CoA -> Coenzyme A + O-Succinyl-L-homoserine  (cytosol)
   Genes: metA [WP_042461949_1]

14. O-succinylhomoserine lyase (L-cysteine), EC 2.5.1.48
   L-Cysteine + O-Succinyl-L-homoserine -> L-Cystathionine + H+ + Succinate  (cytosol)
   Genes: A6W98_RS06085 [WP_042459160_1]

15. Cystathionine b-lyase, EC 4.4.1.8
   L-Cystathionine + H2O -> L-Homocysteine + Ammonium + Pyruvate  (cytosol)
   Genes: A6W98_RS02535 [WP_042457476_1] or A6W98_RS06085 [WP_042459160_1]

16. O-succinylhomoserine lyase (H2S), EC 2.5.1.48
   Hydrogen sulfide + O-Succinyl-L-homoserine -> H+ + L-Homocysteine + Succinate  (cytosol)
   Genes: A6W98_RS06085 [WP_042459160_1]

Genes: ahcY, A6W98_RS06085, A6W98_RS02535, A6W98_RS03925, metA, metK, A6W98_RS10560, metH, WP_072071724.1, msrB, trxA, msrA, torA